A KEGG organism pathway
Organism: Thermosynechococcus vestitus (Prokaryotes > Bacteria > Cyanobacteriota > Thermosynechococcus)
The steps and any description are KEGG's general ones. This genome's genes are matched to them by orthology.

Reaction sequence 1 (genes listed for only part of it):
1) Pyruvate => (R)-2-Methylmalate. Reaction R07399. No gene is listed for this step.
2) (R)-2-Methylmalate <=> 2-Methylmaleate. (R)-2-Methylmalate <=> 2-Methylmaleate + H2O (R03896, EC 4.2.1.35). Catalysed by 3-isopropylmalate/(R)-2-methylmalate dehydratase large subunit: leuC (tlr0909); 3-isopropylmalate/(R)-2-methylmalate dehydratase small subunit: tlr1234.
3) 2-Methylmaleate <=> D-erythro-3-Methylmalate. 2-Methylmaleate + H2O <=> D-erythro-3-Methylmalate (R03898, EC 4.2.1.35). Catalysed by 3-isopropylmalate/(R)-2-methylmalate dehydratase large subunit: leuC; 3-isopropylmalate/(R)-2-methylmalate dehydratase small subunit: tlr1234.
4) D-erythro-3-Methylmalate <=> 2-Oxobutanoate. 2-Oxobutanoate + CO2 + NADH + H+ <=> D-erythro-3-Methylmalate + NAD+ (R00994, EC 1.1.1.85). Catalysed by 3-isopropylmalate dehydrogenase: leuB (tlr1600).

Further reactions:
* Pyruvate => (S)-2-Acetolactate. (S)-2-Acetolactate + CO2 <=> 2 Pyruvate (R00226, EC 2.2.1.6). Catalysed by acetolactate synthase I/II/III large subunit: ilvB (tll1824), ilvG (tlr1296); acetolactate synthase I/III small subunit: ilvN (tll0880).

This pathway is C5-Branched dibasic acid metabolism - Thermosynechococcus vestitus.
KEGG pathway tel00660
Class: Metabolism > Carbohydrate metabolism
